Cellular respiration > oxidative phosphorylation > cytochrome c oxidase complex > accessory assembly components > component COX19
Prasinoderma coloniale, MapMan bin assignment (PLAZA 5.0)

Identifier: 2.4.5.2.7
Parent bin: Cellular respiration > oxidative phosphorylation > cytochrome c oxidase complex > accessory assembly components

Genes assigned to this bin (1):
- PRCOL_00001792
